Type II secretion/Type IV pili in Rhodobaca barguzinensis alga05

Genome GCF_001870665.2 (Alphaproteobacteria); 1 of 27 orthologous groups present.

- GspD, Type II/type III secretion systems/type IV pilus secretin GspD/PulD/PilQ/YscC/InvG/EscC/HrcC,GspD/ SctC family (COG1450): BG454_RS06825 (WP_232727381.1, 564 aa)
Not found in this genome: EpsS (COG6003), FimT (COG4970), GspC (COG3031), GspE (COG2804), GspF (COG1459), GspL (COG4972), GspM (COG3166), GspN (COG6001), GspO (COG1989), GspO (COG2165), GspS (COG6002), ComE (COG4796), PulJ (COG4795), PilO (COG3167), FimV (COG3170), PilA (COG4969), PilE (COG4968), PilF (COG3063), PilJ (COG6004), PilT (COG2805), PilV (COG4967), PilW (COG4966), PilX (COG4726), PilY1 (COG3419), PilX2 (COG6006), PilY2 (COG6005)
